# Phenylalanine, tyrosine and tryptophan biosynthesis - Wenzhouxiangella marina
KEGG pathway wma00400
Organism: Wenzhouxiangella marina (Prokaryotes > Bacteria > other Gammaproteobacteria > Wenzhouxiangella)
Genes are placed on KEGG's reference pathway by orthology. The organism may not use every step.
Only part of this genome's gene assignments is listed here.
Class: Metabolism > Amino acid metabolism

Shikimate pathway, phosphoenolpyruvate + erythrose-4P => chorismate (module M00022, complete in this genome):
(1) Phosphoenolpyruvate + D-Erythrose 4-phosphate => 2-Dehydro-3-deoxy-D-arabino-heptonate 7-phosphate. Phosphoenolpyruvate + D-Erythrose 4-phosphate + H2O <=> 2-Dehydro-3-deoxy-D-arabino-heptonate 7-phosphate + Orthophosphate (R01826, EC 2.5.1.54). Catalysed by 3-deoxy-7-phosphoheptulonate synthase: WM2015_1978.
(2) 2-Dehydro-3-deoxy-D-arabino-heptonate 7-phosphate => 3-Dehydroquinate. 2-Dehydro-3-deoxy-D-arabino-heptonate 7-phosphate <=> 3-Dehydroquinate + Orthophosphate (R03083, EC 4.2.3.4). Catalysed by 3-dehydroquinate synthase: WM2015_292.
(3) 3-Dehydroquinate <=> 3-Dehydroshikimate. 3-Dehydroquinate <=> 3-Dehydroshikimate + H2O (R03084, EC 4.2.1.10). Catalysed by 3-dehydroquinate dehydratase II: WM2015_359.
(4) 3-Dehydroshikimate <=> Shikimate. Shikimate + NADP+ <=> 3-Dehydroshikimate + NADPH + H+ (R02413, EC 1.1.1.25). Catalysed by shikimate dehydrogenase: WM2015_345.
(5) Shikimate => Shikimate 3-phosphate. ATP + Shikimate <=> ADP + Shikimate 3-phosphate (R02412, EC 2.7.1.71). Catalysed by shikimate kinase: WM2015_293.
(6) Shikimate 3-phosphate <=> 5-O-(1-Carboxyvinyl)-3-phosphoshikimate. Phosphoenolpyruvate + Shikimate 3-phosphate <=> Orthophosphate + 5-O-(1-Carboxyvinyl)-3-phosphoshikimate (R03460, EC 2.5.1.19). Catalysed by 3-phosphoshikimate 1-carboxyvinyltransferase: WM2015_1326.
(7) 5-O-(1-Carboxyvinyl)-3-phosphoshikimate => Chorismate. 5-O-(1-Carboxyvinyl)-3-phosphoshikimate <=> Chorismate + Orthophosphate (R01714, EC 4.2.3.5). Catalysed by chorismate synthase: WM2015_2050.

Tryptophan biosynthesis, chorismate => tryptophan (module M00023, complete in this genome):
(1) Chorismate => Anthranilate. Chorismate + Ammonia <=> Anthranilate + Pyruvate + H2O (R00985, EC 4.1.3.27). Catalysed by anthranilate synthase component I: WM2015_653; anthranilate synthase component II: WM2015_654. Alternatively: Chorismate + L-Glutamine <=> Anthranilate + Pyruvate + L-Glutamate (R00986, EC 4.1.3.27). Catalysed by anthranilate synthase component I: WM2015_653; anthranilate synthase component II: WM2015_654.
(2) Anthranilate <=> N-(5-Phospho-D-ribosyl)anthranilate. N-(5-Phospho-D-ribosyl)anthranilate + Diphosphate <=> Anthranilate + 5-Phospho-alpha-D-ribose 1-diphosphate (R01073, EC 2.4.2.18). Catalysed by anthranilate phosphoribosyltransferase: WM2015_655.
(3) N-(5-Phospho-D-ribosyl)anthranilate <=> 1-(2-Carboxyphenylamino)-1-deoxy-D-ribulose 5-phosphate (R03509, EC 5.3.1.24). Catalysed by phosphoribosylanthranilate isomerase: WM2015_2046.
(4) 1-(2-Carboxyphenylamino)-1-deoxy-D-ribulose 5-phosphate <=> Indoleglycerol phosphate. 1-(2-Carboxyphenylamino)-1-deoxy-D-ribulose 5-phosphate <=> Indoleglycerol phosphate + CO2 + H2O (R03508, EC 4.1.1.48). Catalysed by indole-3-glycerol phosphate synthase: WM2015_656.
(5) Indoleglycerol phosphate <=> L-Tryptophan. L-Serine + Indoleglycerol phosphate <=> L-Tryptophan + D-Glyceraldehyde 3-phosphate + H2O (R02722, EC 4.2.1.20). Catalysed by tryptophan synthase alpha chain: WM2015_2044; tryptophan synthase beta chain: WM2015_2045.

Tyrosine biosynthesis, chorismate => HPP => tyrosine (module M00025, partly present):
(1) Chorismate <=> Prephenate (R01715, EC 5.4.99.5). Catalysed by chorismate mutase / prephenate dehydrogenase: WM2015_1224.
(2) Prephenate <=> 3-(4-Hydroxyphenyl)pyruvate. Prephenate + NAD+ <=> 3-(4-Hydroxyphenyl)pyruvate + CO2 + NADH + H+ (R01728, EC 1.3.1.12). Catalysed by chorismate mutase / prephenate dehydrogenase: WM2015_1224.
(3) 3-(4-Hydroxyphenyl)pyruvate <=> L-Tyrosine. L-Tyrosine + 2-Oxoglutarate <=> 3-(4-Hydroxyphenyl)pyruvate + L-Glutamate (R00734, EC 2.6.1.1, 2.6.1.9). Catalysed by aspartate aminotransferase: WM2015_1966; histidinol-phosphate aminotransferase: WM2015_1325, WM2015_2991.

Further reactions:
Phenylpyruvate <=> L-Phenylalanine. L-Phenylalanine + 2-Oxoglutarate <=> Phenylpyruvate + L-Glutamate (R00694, EC 2.6.1.1, 2.6.1.9). Catalysed by aspartate aminotransferase: WM2015_1966; histidinol-phosphate aminotransferase: WM2015_1325, WM2015_2991.
Chorismate => 3-Hydroxybenzoate. Chorismate <=> 3-Hydroxybenzoate + Pyruvate (R10597, EC 4.1.3.45). Catalysed by chorismate lyase / 3-hydroxybenzoate synthase: WM2015_3004.
Indoleglycerol phosphate <=> Indole. Indoleglycerol phosphate <=> Indole + D-Glyceraldehyde 3-phosphate (R02340, EC 4.2.1.20). Catalysed by tryptophan synthase alpha chain: WM2015_2044; tryptophan synthase beta chain: WM2015_2045.
Indole => L-Tryptophan. L-Serine + Indole <=> L-Tryptophan + H2O (R00674, EC 4.2.1.20). Catalysed by tryptophan synthase alpha chain: WM2015_2044; tryptophan synthase beta chain: WM2015_2045.
L-Phenylalanine => L-Tyrosine. Tetrahydrobiopterin + L-Phenylalanine + Oxygen <=> Dihydrobiopterin + L-Tyrosine + H2O (R01795, EC 1.14.16.1). Catalysed by phenylalanine-4-hydroxylase: WM2015_1768.

Modules complete in this genome:
Shikimate pathway, phosphoenolpyruvate + erythrose-4P => chorismate (M00022)
Tryptophan biosynthesis, chorismate => tryptophan (M00023)
